Organism: Flavobacterium hiemivividum. Proteins placed by automatic annotation (unreviewed entries).

Sub-pathway: glycine from L-serine
Step 1 of 1: glycine hydroxymethyltransferase (EC 2.1.2.1). Genes: glyA (E0F98_10540, A0A4R5CV23)
  (6R)-5,10-methylene-5,6,7,8-tetrahydrofolate + glycine + H2O = (6S)-5,6,7,8-tetrahydrofolate + L-serine [RHEA:15481]

Pathway: glycine biosynthesis (amino-acid biosynthesis) in Flavobacterium hiemivividum.
